L-lysine biosynthesis via AAA pathway in Deinococcus irradiatisoli

Class: Amino-acid biosynthesis. Proteins placed by automatic annotation (unreviewed entries).

Sub-pathway: L-alpha-aminoadipate from 2-oxoglutarate
Step 1 of 5: homocitrate synthase (EC 2.3.3.14). Genes: lysS (DKM44_08475, A0A2Z3JGX4)
  acetyl-CoA + 2-oxoglutarate + H2O = (2R)-homocitrate + CoA + H(+) [RHEA:12929]

Sub-pathway: L-lysine from L-alpha-aminoadipate (Thermus route)
Step 2 of 5: [amino-group carrier protein]-L-2-aminoadipate 6-kinase (EC 2.7.2.17). Genes: argB (DKM44_08260, A0A2Z3JHY8)
  [amino-group carrier protein]-C-terminal-N-(1,4-dicarboxybutan-1-yl)-L-glutamine + ATP = [amino-group carrier protein]-C-terminal-N-(1-carboxy-5-phosphooxy-5-oxopentan-1-yl)-L-glutamine + ADP [RHEA:41944]
Step 3 of 5: [amino-group carrier protein]-6-phospho-L-2-aminoadipate reductase (EC 1.2.1.103). Genes: lysY (DKM44_07625, A0A2Z3JI95)
  [amino-group carrier protein]-C-terminal-N-(1-carboxy-5-oxopentan-1-yl)-L-glutamine + phosphate + NADP(+) = [amino-group carrier protein]-C-terminal-N-(1-carboxy-5-phosphooxy-5-oxopentan-1-yl)-L-glutamine + NADPH + H(+) [RHEA:41948]
Step 4 of 5: [amino group carrier protein]-gamma-(L-lysyl)-L-glutamate aminotransferase (EC 2.6.1.118). Genes: lysJ (DKM44_05115, A0A2Z3JI91)
  [amino-group carrier protein]-C-terminal-gamma-(L-lysyl)-L-glutamate + 2-oxoglutarate = [amino-group carrier protein]-C-terminal-N-(1-carboxy-5-oxopentan-1-yl)-L-glutamine + L-glutamate [RHEA:41952]
Step 5 of 5: [amino group carrier protein]-lysine hydrolase (EC 3.5.1.130). Genes: lysK (DKM44_04740, A0A2Z3JBU6)
  [amino-group carrier protein]-C-terminal-gamma-(L-lysyl)-L-glutamate + H2O = [amino-group carrier protein]-C-terminal-L-glutamate + L-lysine [RHEA:48684]
